EMBL GEMs Arenimonas oryziterrae DSM 21050 YC6267: Histidine metabolism
Organism: Arenimonas oryziterrae DSM 21050 YC6267
15 reactions and 16 genes.
The model file names no subsystems; reactions are grouped by the subsystem or pathway that their identifiers have in BiGG, VMH, KEGG or MetaCyc, so a group may be only a fragment of its pathway.

1. Phosphoribosylpyrophosphate synthetase, EC 2.7.6.1
   ATP + Alpha-D-Ribose 5-phosphate ⇌ AMP + H+ + 5-Phospho-alpha-D-ribose 1-diphosphate  (cytosol)
   Genes: WP_022968191.1

2. ATP phosphoribosyltransferase, EC 2.4.2.17
   ATP + 5-Phospho-alpha-D-ribose 1-diphosphate → Diphosphate + 1-(5-Phosphoribosyl)-ATP  (cytosol)
   Genes: WP_022967789.1

3. Phosphoribosyl-ATP pyrophosphatase, EC 3.6.1.31
   H2O + 1-(5-Phosphoribosyl)-ATP → H+ + Diphosphate + 1-(5-Phosphoribosyl)-AMP  (cytosol)
   Genes: WP_022967782.1

4. Phosphoribosyl-AMP cyclohydrolase, EC 3.5.4.19
   H2O + 1-(5-Phosphoribosyl)-AMP → 1-(5-Phosphoribosyl)-5-[(5-phosphoribosylamino)methylideneamino]imidazole-4-carboxamide  (cytosol)
   Genes: WP_022967782.1

5. 1-(5-phosphoribosyl)-5-[(5-phosphoribosylamino)methylideneamino)imidazole-4-carboxamide isomerase, EC 5.3.1.16
   1-(5-Phosphoribosyl)-5-[(5-phosphoribosylamino)methylideneamino]imidazole-4-carboxamide ⇌ 5-[(5-phospho-1-deoxyribulos-1-ylamino)methylideneamino]-1-(5-phosphoribosyl)imidazole-4-carboxamide  (cytosol)
   Genes: WP_022967784.1

6. Imidazole-glycerol-3-phosphate synthase, EC 4.1.3.-
   L-Glutamine + 5-[(5-phospho-1-deoxyribulos-1-ylamino)methylideneamino]-1-(5-phosphoribosyl)imidazole-4-carboxamide → 5-Amino-1-(5-Phospho-D-ribosyl)imidazole-4-carboxamide + D-erythro-1-(Imidazol-4-yl)glycerol 3-phosphate + L-Glutamate + H+  (cytosol)
   Genes: WP_022967783.1 and WP_033397204.1

7. Imidazoleglycerol-phosphate dehydratase, EC 4.2.1.19
   D-erythro-1-(Imidazol-4-yl)glycerol 3-phosphate → H2O + 3-(Imidazol-4-yl)-2-oxopropyl phosphate  (cytosol)
   Genes: WP_022967786.1

8. Histidinol-phosphate transaminase, EC 2.6.1.9
   L-Glutamate + 3-(Imidazol-4-yl)-2-oxopropyl phosphate → 2-Oxoglutarate + L-Histidinol phosphate  (cytosol)
   Genes: WP_022967787.1 or WP_033397441.1

9. Histidinol-phosphatase, EC 3.1.3.15
   H2O + L-Histidinol phosphate → L-Histidinol + Phosphate  (cytosol)
   Genes: WP_022967786.1

10. Histidinol dehydrogenase, EC 1.1.1.23
   H2O + L-Histidinol + 2 Nicotinamide adenine dinucleotide → 3 H+ + L-Histidine + 2 Nicotinamide adenine dinucleotide - reduced  (cytosol)
   Genes: WP_022967788.1

11. Histidase r, EC 4.3.1.3
   L-Histidine → Ammonium + Urocanate  (cytosol)
   Genes: WP_022967792.1 or WP_026802604.1

12. Urocanase, EC 4.2.1.49
   H2O + Urocanate → 4-Imidazolone-5-propanoate  (cytosol)
   Genes: WP_022969052.1

13. Imidazolonepropionase, EC 3.5.2.7
   H2O + 4-Imidazolone-5-propanoate → H+ + N-Formimidoyl-L-glutamate  (cytosol)
   Genes: WP_022969059.1

14. FORGLUIH, EC 3.5.3.13
   2 H+ + H2O + N-Formimidoyl-L-glutamate → Ammonia + N-Formyl-L-glutamate  (cytosol)
   Genes: WP_022969057.1

15. N-Formyl-L-glutamate amidohydrolase, EC 3.5.1.68
   H2O + N-Formyl-L-glutamate → Formate + L-Glutamate + 2 H+  (cytosol)
   Genes: WP_022968993.1

Genes: WP_022967789.1, WP_022969057.1, WP_022967792.1, WP_026802604.1, WP_022967788.1, WP_022967786.1, WP_022967787.1, WP_033397441.1, WP_022967783.1, WP_033397204.1, WP_022969059.1, WP_022968993.1, WP_022967782.1, WP_022967784.1, WP_022968191.1, WP_022969052.1